Organism: Lotus japonicus
Source: MapMan bin assignment (MapMan store resource 543)

Genes assigned to this bin (9):
lotjagi4g1v0372300 lotjagi6g1v0039300 lotjagi4g1v0414900 lotjagi2g1v0105300 lotjagi1g1v0327000 lotjagi6g1v0363300 lotjagi1g1v0048400 lotjagi1g1v0368300 lotjagi3g1v0524300

MapMan bin: Solute transport > carrier-mediated transport > DMT superfamily > solute transporter (NIPA)
Identifier: 24.2.1.4
Parent bin: Solute transport > carrier-mediated transport > DMT superfamily
